L-arginine biosynthesis in Aspergillus aculeatus ATCC 16872

Class: Amino-acid biosynthesis. Proteins placed by automatic annotation (unreviewed entries).

Sub-pathway: L-arginine from L-ornithine and carbamoyl phosphate
Step 3 of 3: argininosuccinate lyase (EC 4.3.2.1). Genes: ASPACDRAFT_77065 (A0A1L9WYG2)
  2-(N(omega)-L-arginino)succinate = fumarate + L-arginine [RHEA:24020]

Sub-pathway: N(2)-acetyl-L-ornithine from L-glutamate
Step 1 of 4: amino-acid N-acetyltransferase (EC 2.3.1.1). Genes: ASPACDRAFT_26117 (A0A1L9WZ04)
  L-glutamate + acetyl-CoA = N-acetyl-L-glutamate + CoA + H(+) [RHEA:24292]
Step 1 of 4: amino-acid N-acetyltransferase (EC 2.3.1.1); glutamate N-acetyltransferase (EC 2.3.1.35). Genes: ASPACDRAFT_82146 (A0A1L9WGS6)
  L-glutamate + acetyl-CoA = N-acetyl-L-glutamate + CoA + H(+) [RHEA:24292]
  N(2)-acetyl-L-ornithine + L-glutamate = N-acetyl-L-glutamate + L-ornithine [RHEA:15349]

Not placed at a step:
Other members. Genes: ASPACDRAFT_55665 (A0A1L9WET6), ASPACDRAFT_126476 (A0A1L9WHN5), ASPACDRAFT_77064 (A0A1L9WYF6), ASPACDRAFT_1897294 (A0A1L9X0X7)
